L-methionine biosynthesis via salvage pathway in Ureibacillus xyleni

Class: Amino-acid biosynthesis. Proteins placed by automatic annotation (unreviewed entries).

Sub-pathway: S-methyl-5-thio-alpha-D-ribose 1-phosphate from S-methyl-5'-thioadenosine (hydrolase route)
Step 1 of 2: adenosylhomocysteine nucleosidase (EC 3.2.2.9); methylthioadenosine nucleosidase (EC 3.2.2.16). Genes: mtnN (SAMN05880501_1127, A0A285TJL9)
  S-methyl-5'-thioadenosine + H2O = 5-(methylsulfanyl)-D-ribose + adenine [RHEA:13617]
  5'-deoxyadenosine + H2O = 5-deoxy-D-ribose + adenine [RHEA:29859]
  S-adenosyl-L-homocysteine + H2O = S-(5-deoxy-D-ribos-5-yl)-L-homocysteine + adenine [RHEA:17805]
